Organism: Sus scrofa

Inferred computationally, by protein orthology, from the curated human pathway; names of forms and residue numbers follow that pathway's proteins.

Steps:

1. Activation of THIK
K+ [cytosol] -> K+ [extracellular region]
Enzyme or catalyst: THIK1 homodimers [plasma membrane], potassium channel activity
Where:
  THIK1 homodimers = complex of 2 KCNK13
Evidence (PubMed): 18209473

Members (1): KCNK13

These steps make up the pathway: Tandem pore domain halothane-inhibited K+ channel (THIK)
Reactome R-SSC-1299287; GO: potassium ion transmembrane transport (GO:0071805)

Parent pathway: Tandem pore domain potassium channels

Evidence (PubMed): 16683720